Protein homeostasis > proteolysis > protease inhibitor activities > Serpin protease inhibitor
Zostera marina, MapMan bin assignment (PLAZA 5.0)

Identifier: 19.4.6.1
Parent bin: Protein homeostasis > proteolysis > protease inhibitor activities

Genes assigned to this bin (2):
- Zosma06g01520
- Zosma06g11040
